MapMan bin: RNA processing > pre-mRNA splicing > U12-type-intron-specific minor spliceosome > U11 small nuclear ribonucleoprotein particle (snRNP)
Species: Elaeis guineensis
Database: MapMan bin assignment (PLAZA 5.0)
Identifier: 16.2.4.1
Parent bin: RNA processing > pre-mRNA splicing > U12-type-intron-specific minor spliceosome
Child terms with annotated genes: RNA processing > pre-mRNA splicing > U12-type-intron-specific minor spliceosome > U11 small nuclear ribonucleoprotein particle (snRNP) > protein factor (U11-35K) (1); RNA processing > pre-mRNA splicing > U12-type-intron-specific minor spliceosome > U11 small nuclear ribonucleoprotein particle (snRNP) > protein factor (U11-48K) (1); RNA processing > pre-mRNA splicing > U12-type-intron-specific minor spliceosome > U11 small nuclear ribonucleoprotein particle (snRNP) > protein factor (U11-59K) (3)

RNA processing > pre-mRNA splicing > U12-type-intron-specific minor spliceosome > U11 small nuclear ribonucleoprotein particle (snRNP) > protein factor (U11-35K) (1):
p5.00_sc00110_p0012

RNA processing > pre-mRNA splicing > U12-type-intron-specific minor spliceosome > U11 small nuclear ribonucleoprotein particle (snRNP) > protein factor (U11-48K) (1):
- p5.00_sc00403_p0005

RNA processing > pre-mRNA splicing > U12-type-intron-specific minor spliceosome > U11 small nuclear ribonucleoprotein particle (snRNP) > protein factor (U11-59K) (3):
- p5.00_sc00050_p0091
- p5.00_sc00438_p0003
- p5.00_sc00438_p0004
